Pentose phosphate pathway in Laribacter hongkongensis HLHK9

Class: Carbohydrate degradation. Proteins placed by automatic annotation (unreviewed entries).

Sub-pathway: D-glyceraldehyde 3-phosphate and beta-D-fructose 6-phosphate from D-ribose 5-phosphate and D-xylulose 5-phosphate (non-oxidative stage)
Step 2 of 3: transaldolase (EC 2.2.1.2). Genes: talA (LHK_00167, C1DA50)
  D-sedoheptulose 7-phosphate + D-glyceraldehyde 3-phosphate = D-erythrose 4-phosphate + beta-D-fructose 6-phosphate [RHEA:17053]

Sub-pathway: D-ribulose 5-phosphate from D-glucose 6-phosphate (oxidative stage)
Step 1 of 3: glucose-6-phosphate dehydrogenase (NADP(+)) (EC 1.1.1.49); glucose-6-phosphate dehydrogenase [NAD(P)(+)] (EC 1.1.1.363). Genes: zwf (LHK_01919, C1D8W3)
  D-glucose 6-phosphate + NADP(+) = 6-phospho-D-glucono-1,5-lactone + NADPH + H(+) [RHEA:15841]

Not placed at a step:
Other members. Genes: LHK_01920 (C1D8W4)
